# Vesicle trafficking > exocytic trafficking > secretory vesicle trafficking > ECHIDNA-YIP trafficking complex > component ECHIDNA

Organism: Glycine max
Source: MapMan bin assignment (PLAZA 5.0)

Genes assigned to this bin (3):
- LOC100527655 (uncharacterized LOC100527655)
- LOC100499702 (uncharacterized LOC100499702)
- LOC100795312 (Golgi apparatus membrane protein-like protein ECHIDNA)

Identifier: 22.5.3.2.1
Parent bin: Vesicle trafficking > exocytic trafficking > secretory vesicle trafficking > ECHIDNA-YIP trafficking complex
